Pathway: RNA polymerase - Contarinia nasturtii (swede midge)
KEGG pathway cns03020
Organism: Contarinia nasturtii (swede midge) (Eukaryotes > Animals > Insects > Diptera)
Genes are placed on KEGG's reference pathway by orthology. The organism may not use every step.
Class: Genetic Information Processing > Transcription

[Genes]
- RpII140 (116336885): DNA-directed RNA polymerase II subunit RPB2 [K03010; EC 2.7.7.6]
- 116341444: DNA-directed RNA polymerase II subunit RPB2-like [K03010; EC 2.7.7.6]
- RpII215 (116336729): DNA-directed RNA polymerase II subunit RPB1 [K03006; EC 2.7.7.6]
- RpII33 (116347191): DNA-directed RNA polymerase II subunit RPB3 [K03011]
- Rpb11 (116342739): DNA-directed RNA polymerase II subunit RPB11 [K03008]
- 116345574: transcriptional adapter 2A isoform X1 [K03012]
- 116346193: DNA-directed RNA polymerase II subunit Rpb4-like [K03012]
- Rpb7 (116350953): DNA-directed RNA polymerase II subunit RPB7 [K03015]
- RpII15 (116352289): DNA-directed RNA polymerase II subunit RPB9 [K03017]
- Polr2M (116339822): uncharacterized protein LOC116339822 [K21987]
- RpIII128 (116342782): DNA-directed RNA polymerase III subunit RPC2 [K03021; EC 2.7.7.6]
- Polr3A (116348037): DNA-directed RNA polymerase III subunit RPC1 [K03018; EC 2.7.7.6]
- l(2)37Cg (116338293): probable DNA-directed RNA polymerases I and III subunit RPAC2 [K03020]
- Polr1C (116342152): DNA-directed RNA polymerases I and III subunit RPAC1 [K03027]
- Polr3C (116339587): DNA-directed RNA polymerase III subunit RPC3 [K03023]
- RpIIIC53 (116343051): DNA-directed RNA polymerase III subunit RPC4 [K03026]
- Polr3E (116340697): DNA-directed RNA polymerase III subunit RPC5 [K14721]
- Polr3F (116338749): probable DNA-directed RNA polymerase III subunit RPC6 [K03025]
- 116347262: uncharacterized protein LOC116347262 [K03025]
- Polr3G (116347647): DNA-directed RNA polymerase III subunit RPC7 [K03024]
- Polr3H (116345106): DNA-directed RNA polymerase III subunit RPC8 [K03022]
- Polr3I (116341405): DNA-directed RNA polymerase III subunit RPC9 [K25304]
- Polr3K (116339036): DNA-directed RNA polymerase III subunit RPC10 [K03019]
- RpI135 (116346292): DNA-directed RNA polymerase I subunit RPA2 [K03002; EC 2.7.7.6]
- RpI1 (116342933): DNA-directed RNA polymerase I subunit RPA1 [K02999; EC 2.7.7.6]
- RpI12 (116338484): DNA-directed RNA polymerase I subunit RPA12 [K03000]
- Polr1F (116343771): uncharacterized G-patch domain protein DDB_G0278987 [K03004]
- 116350183: uncharacterized protein LOC116350183 isoform X1 [K03005]
- Rpb5 (116344354): DNA-directed RNA polymerases I, II, and III subunit RPABC1 [K03013]
- RpII18 (116338801): DNA-directed RNA polymerases I, II, and III subunit RPABC2 [K03014]
- Rpb8 (116345789): DNA-directed RNA polymerases I, II, and III subunit RPABC3 [K03016]
- 116349460: DNA-directed RNA polymerases I, II, and III subunit RPABC4-like [K03009]
- 116351451: DNA-directed RNA polymerases I, II, and III subunit RPABC4-like [K03009]
- 116351459: DNA-directed RNA polymerases I, II, and III subunit RPABC4-like [K03009]
- Rpb10 (116348840): DNA-directed RNA polymerases I, II, and III subunit RPABC5 [K03007]
